Pathway: DNA replication - Poeciliopsis prolifica (blackstripe livebearer)
KEGG pathway pprl03030
Organism: Poeciliopsis prolifica (blackstripe livebearer) (Eukaryotes > Animals > Fishes > other Teleostei)
Genes are placed on KEGG's reference pathway by orthology. The organism may not use every step.
Class: Genetic Information Processing > Replication and repair

A complex network of interacting proteins and enzymes is required for DNA replication. Generally, DNA replication follows a multistep enzymatic pathway. At the DNA replication fork, a DNA helicase (DnaB or MCM complex) precedes the DNA synthetic machinery and unwinds the duplex parental DNA in cooperation with the SSB or RPA. On the leading strand, replication occurs continuously in a 5 to 3 direction, whereas on the lagging strand, DNA replication occurs discontinuously by synthesis and joining of short Okazaki fragments. In prokaryotes, the leading strand replication apparatus consists of a DNA polymerase (pol III core), a sliding clamp (beta), and a clamp loader (gamma delta complex). The DNA primase (DnaG) is needed to form RNA primers. Normally, during replication of the lagging-strand DNA template, an RNA primer is removed either by an RNase H or by the 5 to 3 exonuclease activity of DNA pol I, and the DNA ligase joins the Okazaki fragments. In eukaryotes, three DNA polymerases (alpha, delta, and epsilon) have been identified. DNA primase forms a permanent complex with DNA polymerase alpha. PCNA and RFC function as a clamp and a clamp loader. FEN 1 and RNase H1 remove the RNA from the Okazaki fragments and DNA ligase I joins the DNA.

Genes:
mcm5 (129363383): DNA replication licensing factor MCM5 [K02209; EC 5.6.2.3]
mcm7 (129360755): DNA replication licensing factor MCM7 [K02210; EC 5.6.2.3]
mcm4 (129361751): DNA replication licensing factor MCM4 [K02212; EC 5.6.2.3]
pola1 (129364756): DNA polymerase alpha subunit A [K02320; EC 2.7.7.7]
pola2 (129362469): DNA polymerase alpha subunit B [K02321]
pole (129372164): DNA polymerase epsilon subunit 1 [K02324; EC 2.7.7.7]
pole2 (129374794): DNA polymerase epsilon subunit 2 [K02325; EC 2.7.7.7]
129352153: DNA polymerase epsilon subunit 3 [K02326; EC 2.7.7.7]
pold1 (129363288): DNA polymerase delta subunit 1 [K02327; EC 2.7.7.7]
pold2 (129373008): DNA polymerase delta subunit 2 [K02328]
mcm3 (129369233): DNA replication licensing factor MCM3 [K02541; EC 5.6.2.3]
mcm6 (129362050): DNA replication licensing factor MCM6 [K02542; EC 5.6.2.3]
prim1 (129370349): DNA primase small subunit [K02684; EC 2.7.7.102]
prim2 (129359537): DNA primase large subunit [K02685]
ssbp1 (129351498): single-strand DNA-binding protein [K03111]
rnaseh1 (129353651): ribonuclease HI [K03469; EC 3.1.26.4]
pold3 (129355729): DNA polymerase delta subunit 3 [K03504]
pole4 (129375499): DNA polymerase epsilon subunit 4 [K03506; EC 2.7.7.7]
zgc:110269 (129362117): probable flap endonuclease 1 homolog isoform X1 [K04799; EC 3.1.-.-]
fen1 (129364645): flap endonuclease 1 [K04799; EC 3.1.-.-]
pcna (129366265): proliferating cell nuclear antigen [K04802]
rpa1 (129369766): replication factor A1 [K07466]
129373623: replication factor A1 [K07466]
rpa2 (129370899): replication factor A2 [K10739]
129376374: replication factor A2 [K10739]
rpa3 (129352793): replication factor A3 [K10740]
dna2 (129364382): DNA replication ATP-dependent helicase/nuclease Dna2 [K10742; EC 5.6.2.3, 3.1.-.-]
rnaseh2b (129360841): ribonuclease H2 subunit B [K10744]
rnaseh2c (129362589): ribonuclease H2 subunit C [K10745]
lig1 (129355689): DNA ligase 1 [K10747; EC 6.5.1.1, 6.5.1.6, 6.5.1.7]
129352985: replication factor C subunit 2/4 [K10755]
rfc4 (129379722): replication factor C subunit 2/4 [K10755]
rfc5 (129366146): replication factor C subunit 3/5 [K10756]
rfc3 (129373590): replication factor C subunit 3/5 [K10756]
